# Valine, leucine and isoleucine degradation - Cyprinodon variegatus (sheepshead minnow)
KEGG pathway cvg00280
Organism: Cyprinodon variegatus (sheepshead minnow) (Eukaryotes > Animals > Fishes > other Teleostei)
The steps and any description are KEGG's general ones. This genome's genes are matched to them by orthology.
Class: Metabolism > Amino acid metabolism

Leucine degradation, leucine => acetoacetate + acetyl-CoA (module M00036, complete in this genome)
1. L-Leucine <=> 4-Methyl-2-oxopentanoate. L-Leucine + 2-Oxoglutarate <=> 4-Methyl-2-oxopentanoate + L-Glutamate (R01090, EC 2.6.1.42). Catalysed by branched-chain amino acid aminotransferase: bcat1 (107099278), bcat2 (107097097).
2. 4-Methyl-2-oxopentanoate + Enzyme N6-(lipoyl)lysine => [Dihydrolipoyllysine-residue (2-methylpropanoyl)transferase] S-(3-methylbutanoyl)dihydrolipoyllysine. 4-Methyl-2-oxopentanoate + Thiamin diphosphate <=> 3-Methyl-1-hydroxybutyl-ThPP + CO2 (R07601, EC 1.2.4.4). Catalysed by 2-oxoisovalerate dehydrogenase E1 component subunit alpha: bckdha (107090653); 2-oxoisovalerate dehydrogenase E1 component subunit beta: bckdhb (107096762). Then: 3-Methyl-1-hydroxybutyl-ThPP + Enzyme N6-(lipoyl)lysine <=> [Dihydrolipoyllysine-residue (2-methylpropanoyl)transferase] S-(3-methylbutanoyl)dihydrolipoyllysine + Thiamin diphosphate (R07602, EC 1.2.4.4). Catalysed by 2-oxoisovalerate dehydrogenase E1 component subunit alpha: bckdha; 2-oxoisovalerate dehydrogenase E1 component subunit beta: bckdhb.
3. [Dihydrolipoyllysine-residue (2-methylpropanoyl)transferase] S-(3-methylbutanoyl)dihydrolipoyllysine => 3-Methylbutanoyl-CoA + Enzyme N6-(dihydrolipoyl)lysine. 3-Methylbutanoyl-CoA + Enzyme N6-(dihydrolipoyl)lysine <=> CoA + [Dihydrolipoyllysine-residue (2-methylpropanoyl)transferase] S-(3-methylbutanoyl)dihydrolipoyllysine (R04097, EC 2.3.1.168). Catalysed by 2-oxoisovalerate dehydrogenase E2 component (dihydrolipoyl transacylase): dbt (107100510).
4. Enzyme N6-(dihydrolipoyl)lysine => Enzyme N6-(lipoyl)lysine. Enzyme N6-(dihydrolipoyl)lysine + NAD+ <=> Enzyme N6-(lipoyl)lysine + NADH + H+ (R07618, EC 1.8.1.4). Catalysed by dihydrolipoyl dehydrogenase: dldh (107083227).
5. From the product of step 3: 3-Methylbutanoyl-CoA => 3-Methylcrotonyl-CoA. 3-Methylbutanoyl-CoA + FAD <=> 3-Methylcrotonyl-CoA + FADH2 (R04095, EC 1.3.8.4, 1.3.8.7). Catalysed by acyl-CoA dehydrogenase: 107094221, 107094222; isovaleryl-CoA dehydrogenase: ivd (107087554).
6. 3-Methylcrotonyl-CoA => 3-Methylglutaconyl-CoA. ATP + 3-Methylcrotonyl-CoA + HCO3- <=> ADP + Orthophosphate + 3-Methylglutaconyl-CoA (R04138, EC 6.4.1.4). Catalysed by 3-methylcrotonyl-CoA carboxylase alpha subunit: mccc1 (107104278); 3-methylcrotonyl-CoA carboxylase beta subunit: mccc2 (107085318), si:ch211-198n5.11 (107101159).
7. 3-Methylglutaconyl-CoA <=> (S)-3-Hydroxy-3-methylglutaryl-CoA. (S)-3-Hydroxy-3-methylglutaryl-CoA <=> 3-Methylglutaconyl-CoA + H2O (R02085, EC 4.2.1.18). Catalysed by methylglutaconyl-CoA hydratase: auh (107103535).
8. (S)-3-Hydroxy-3-methylglutaryl-CoA => Acetoacetate. (S)-3-Hydroxy-3-methylglutaryl-CoA <=> Acetyl-CoA + Acetoacetate (R01360, EC 4.1.3.4). Catalysed by hydroxymethylglutaryl-CoA lyase: hmgcl (107098947), hmgcll1 (107084588).

Propanoyl-CoA metabolism, propanoyl-CoA => succinyl-CoA (module M00741, complete in this genome)
1. Propanoyl-CoA => (S)-Methylmalonyl-CoA. ATP + Propanoyl-CoA + HCO3- <=> ADP + Orthophosphate + (S)-Methylmalonyl-CoA (R01859, EC 6.4.1.3). Catalysed by propionyl-CoA carboxylase alpha subunit: pcca (107099023); propionyl-CoA carboxylase beta subunit: pccb (107085097).
2. (S)-Methylmalonyl-CoA <=> (R)-Methylmalonyl-CoA. (R)-Methylmalonyl-CoA <=> (S)-Methylmalonyl-CoA (R02765, EC 5.1.99.1). Catalysed by methylmalonyl-CoA/ethylmalonyl-CoA epimerase: mcee (107091356).
3. (R)-Methylmalonyl-CoA <=> Succinyl-CoA (R00833, EC 5.4.99.2). Catalysed by methylmalonyl-CoA mutase: mmut (107097897).

Further reactions
3-Methyl-2-oxobutanoic acid + Thiamin diphosphate => 2-Methyl-1-hydroxypropyl-ThPP. 3-Methyl-2-oxobutanoic acid + Thiamin diphosphate <=> 2-Methyl-1-hydroxypropyl-ThPP + CO2 (R07599, EC 1.2.4.4). Catalysed by 2-oxoisovalerate dehydrogenase E1 component subunit alpha: bckdha; 2-oxoisovalerate dehydrogenase E1 component subunit beta: bckdhb.
2-Methyl-1-hydroxypropyl-ThPP + Enzyme N6-(lipoyl)lysine <=> [Dihydrolipoyllysine-residue (2-methylpropanoyl)transferase] S-(2-methylpropanoyl)dihydrolipoyllysine + Thiamin diphosphate (R07600, EC 1.2.4.4). Catalysed by 2-oxoisovalerate dehydrogenase E1 component subunit alpha: bckdha; 2-oxoisovalerate dehydrogenase E1 component subunit beta: bckdhb.
(S)-3-Methyl-2-oxopentanoic acid + Thiamin diphosphate => 2-Methyl-1-hydroxybutyl-ThPP. (S)-3-Methyl-2-oxopentanoic acid + Thiamin diphosphate <=> 2-Methyl-1-hydroxybutyl-ThPP + CO2 (R07603, EC 1.2.4.4). Catalysed by 2-oxoisovalerate dehydrogenase E1 component subunit alpha: bckdha; 2-oxoisovalerate dehydrogenase E1 component subunit beta: bckdhb.
Enzyme N6-(lipoyl)lysine + 2-Methyl-1-hydroxybutyl-ThPP => [Dihydrolipoyllysine-residue (2-methylpropanoyl)transferase] S-(2-methylbutanoyl)dihydrolipoyllysine + Thiamin diphosphate. 2-Methyl-1-hydroxybutyl-ThPP + Enzyme N6-(lipoyl)lysine <=> [Dihydrolipoyllysine-residue (2-methylpropanoyl)transferase] S-(2-methylbutanoyl)dihydrolipoyllysine + Thiamin diphosphate (R07604, EC 1.2.4.4). Catalysed by 2-oxoisovalerate dehydrogenase E1 component subunit alpha: bckdha; 2-oxoisovalerate dehydrogenase E1 component subunit beta: bckdhb.
[Dihydrolipoyllysine-residue (2-methylpropanoyl)transferase] S-(2-methylbutanoyl)dihydrolipoyllysine => (S)-2-Methylbutanoyl-CoA + Enzyme N6-(dihydrolipoyl)lysine. (S)-2-Methylbutanoyl-CoA + Enzyme N6-(dihydrolipoyl)lysine <=> CoA + [Dihydrolipoyllysine-residue (2-methylpropanoyl)transferase] S-(2-methylbutanoyl)dihydrolipoyllysine (R03174, EC 2.3.1.168). Catalysed by 2-oxoisovalerate dehydrogenase E2 component (dihydrolipoyl transacylase): dbt.
(S)-2-Methylbutanoyl-CoA => 2-Methylbut-2-enoyl-CoA. (S)-2-Methylbutanoyl-CoA + Acceptor <=> 2-Methylbut-2-enoyl-CoA + Reduced acceptor (R03172, EC 1.3.8.1, 1.3.8.5, 1.3.8.7). Catalysed by butyryl-CoA dehydrogenase: acads (107101400); acyl-CoA dehydrogenase: 107094221, 107094222; short-chain 2-methylacyl-CoA dehydrogenase: acadsb (107090227).
2-Methylbut-2-enoyl-CoA => (2S,3S)-3-Hydroxy-2-methylbutanoyl-CoA. (2S,3S)-3-Hydroxy-2-methylbutanoyl-CoA <=> 2-Methylbut-2-enoyl-CoA + H2O (R04204, EC 4.2.1.17). Catalysed by enoyl-CoA hydratase: echs1 (107086575); enoyl-CoA hydratase / 3-hydroxyacyl-CoA dehydrogenase / 3,2-trans-enoyl-CoA isomerase: ehhadh (107087127); enoyl-CoA hydratase / long-chain 3-hydroxyacyl-CoA dehydrogenase: hadhab (107095825).
(2S,3S)-3-Hydroxy-2-methylbutanoyl-CoA <=> 2-Methylacetoacetyl-CoA. (2S,3S)-3-Hydroxy-2-methylbutanoyl-CoA + NAD+ <=> 2-Methylacetoacetyl-CoA + NADH + H+ (R04203, EC 1.1.1.178, 1.1.1.35). Catalysed by 3-hydroxyacyl-CoA dehydrogenase: hadh (107094619); enoyl-CoA hydratase / 3-hydroxyacyl-CoA dehydrogenase / 3,2-trans-enoyl-CoA isomerase: ehhadh; 3-hydroxyacyl-CoA dehydrogenase / 3-hydroxy-2-methylbutyryl-CoA dehydrogenase: hsd17b10 (107088734).
2-Methylacetoacetyl-CoA => Propanoyl-CoA + Acetyl-CoA. Propanoyl-CoA + Acetyl-CoA <=> CoA + 2-Methylacetoacetyl-CoA (R00927, EC 2.3.1.16). Catalysed by acetyl-CoA acyltransferase 2: acaa2 (107089652); acetyl-CoA acyltransferase: hadhb (107082845); acetyl-CoA acyltransferase 1: acaa1 (107094433).
Acetyl-CoA <=> Acetoacetyl-CoA. 2 Acetyl-CoA <=> CoA + Acetoacetyl-CoA (R00238, EC 2.3.1.16, 2.3.1.9). Catalysed by acetyl-CoA C-acetyltransferase: acat2 (107081647), acat1 (107091366); acetyl-CoA acyltransferase 2: acaa2; acetyl-CoA acyltransferase: hadhb; acetyl-CoA acyltransferase 1: acaa1.
Acetyl-CoA + Acetoacetyl-CoA => (S)-3-Hydroxy-3-methylglutaryl-CoA. (S)-3-Hydroxy-3-methylglutaryl-CoA + CoA <=> Acetyl-CoA + H2O + Acetoacetyl-CoA (R01978, EC 2.3.3.10). Catalysed by hydroxymethylglutaryl-CoA synthase: hmgcs1 (107102750).
[Dihydrolipoyllysine-residue (2-methylpropanoyl)transferase] S-(2-methylpropanoyl)dihydrolipoyllysine => 2-Methylpropanoyl-CoA + Enzyme N6-(dihydrolipoyl)lysine. 2-Methylpropanoyl-CoA + Enzyme N6-(dihydrolipoyl)lysine <=> CoA + [Dihydrolipoyllysine-residue (2-methylpropanoyl)transferase] S-(2-methylpropanoyl)dihydrolipoyllysine (R02662, EC 2.3.1.168). Catalysed by 2-oxoisovalerate dehydrogenase E2 component (dihydrolipoyl transacylase): dbt.
2-Methylpropanoyl-CoA => 2-Methylprop-2-enoyl-CoA. 2-Methylpropanoyl-CoA + Acceptor <=> 2-Methylprop-2-enoyl-CoA + Reduced acceptor (R02661, EC 1.3.8.1, 1.3.8.5, 1.3.8.7, 1.3.99.-). Catalysed by butyryl-CoA dehydrogenase: acads; acyl-CoA dehydrogenase: 107094221, 107094222; short-chain 2-methylacyl-CoA dehydrogenase: acadsb; isobutyryl-CoA dehydrogenase: acad8 (107102118).
2-Methylprop-2-enoyl-CoA => (S)-3-Hydroxyisobutyryl-CoA. 2-Methylprop-2-enoyl-CoA + H2O <=> (S)-3-Hydroxyisobutyryl-CoA (R04224, EC 4.2.1.17). Catalysed by enoyl-CoA hydratase: echs1; enoyl-CoA hydratase / 3-hydroxyacyl-CoA dehydrogenase / 3,2-trans-enoyl-CoA isomerase: ehhadh; enoyl-CoA hydratase / long-chain 3-hydroxyacyl-CoA dehydrogenase: hadhab.
(S)-3-Hydroxyisobutyryl-CoA => (S)-3-Hydroxyisobutyrate. (S)-3-Hydroxyisobutyryl-CoA + H2O <=> CoA + (S)-3-Hydroxyisobutyrate (R05064, EC 3.1.2.4). Catalysed by 3-hydroxyisobutyryl-CoA hydrolase: hibch (107086198).
(S)-3-Hydroxyisobutyrate <=> (S)-Methylmalonate semialdehyde. (S)-3-Hydroxyisobutyrate + NAD+ <=> (S)-Methylmalonate semialdehyde + NADH + H+ (R05066, EC 1.1.1.31). Catalysed by 3-hydroxyisobutyrate dehydrogenase: hibadha (107084328), hibadhb (107102829).
(S)-Methylmalonate semialdehyde => Methylmalonate. (S)-Methylmalonate semialdehyde + NAD+ + H2O <=> Methylmalonate + NADH + H+ (R03869, EC 1.2.1.3). Catalysed by aldehyde dehydrogenase (NAD+): aldh16a1 (107101242), aldh3a2b (107084159), aldh2 (107100562), 107091208, 107091209; aldehyde dehydrogenase family 9 member A1: aldh9a1a.1 (107091527), aldh9a1b (107083604); aldehyde dehydrogenase family 7 member A1: aldh7a1 (107103171).
Methylmalonate => (R)-Methylmalonyl-CoA. Methylmalonate + CoA + ATP <=> (R)-Methylmalonyl-CoA + AMP + Diphosphate (R03383, EC 6.2.1.-). Catalysed by malonyl-CoA/methylmalonyl-CoA synthetase: acsf3 (107091333).
(S)-Methylmalonate semialdehyde => Methylmalonate. Methylmalonate + Hydrogen peroxide <=> (S)-Methylmalonate semialdehyde + Oxygen + H2O (R03871, EC 1.2.3.1). Catalysed by aldehyde oxidase: aox6 (107082806).
3-Methylcrotonyl-CoA <=> 3-Hydroxyisovaleryl-CoA. 3-Hydroxyisovaleryl-CoA <=> 3-Methylcrotonyl-CoA + H2O (R04137, EC 4.2.1.17). Catalysed by enoyl-CoA hydratase: echs1; enoyl-CoA hydratase / 3-hydroxyacyl-CoA dehydrogenase / 3,2-trans-enoyl-CoA isomerase: ehhadh; enoyl-CoA hydratase / long-chain 3-hydroxyacyl-CoA dehydrogenase: hadhab.
Acetoacetate <=> Acetoacetyl-CoA. Succinyl-CoA + Acetoacetate <=> Succinate + Acetoacetyl-CoA (R00410, EC 2.8.3.5). Catalysed by 3-oxoacid CoA-transferase: oxct1a (107093854).
Acetoacetate => Acetoacetyl-CoA. ATP + Acetoacetate + CoA <=> AMP + Diphosphate + Acetoacetyl-CoA (R01357, EC 6.2.1.16). Catalysed by acetoacetyl-CoA synthetase: aacs (107085314).
L-Valine <=> 3-Methyl-2-oxobutanoic acid. L-Valine + 2-Oxoglutarate <=> 3-Methyl-2-oxobutanoic acid + L-Glutamate (R01214, EC 2.6.1.42). Catalysed by branched-chain amino acid aminotransferase: bcat1, bcat2.
(R)-3-Amino-2-methylpropanoate <=> 2-Methyl-3-oxopropanoate. (R)-3-Amino-2-methylpropanoate + Pyruvate <=> 2-Methyl-3-oxopropanoate + L-Alanine (R02050, EC 2.6.1.40). Catalysed by alanine-glyoxylate transaminase / (R)-3-amino-2-methylpropionate-pyruvate transaminase: agxt2 (107085798).
2-Methyl-3-oxopropanoate => Propanoyl-CoA. 2-Methyl-3-oxopropanoate + CoA + NAD+ <=> Propanoyl-CoA + CO2 + NADH + H+ (R00922, EC 1.2.1.27). Catalysed by malonate-semialdehyde dehydrogenase (acetylating) / methylmalonate-semialdehyde dehydrogenase: 107090866, aldh6a1 (107092369).
L-Isoleucine => (S)-3-Methyl-2-oxopentanoic acid. L-Isoleucine + H2O + Oxygen <=> (S)-3-Methyl-2-oxopentanoic acid + Ammonia + Hydrogen peroxide (R02197, EC 1.4.3.2). Catalysed by L-amino-acid oxidase: 107099630, 107099631, 107099633, 107099634, 107099636, 107082273, 107103271.
L-Isoleucine <=> (S)-3-Methyl-2-oxopentanoic acid. L-Isoleucine + 2-Oxoglutarate <=> (S)-3-Methyl-2-oxopentanoic acid + L-Glutamate (R02199, EC 2.6.1.42). Catalysed by branched-chain amino acid aminotransferase: bcat1, bcat2.
L-3-Aminoisobutanoate <=> (S)-Methylmalonate semialdehyde. L-3-Aminoisobutanoate + 2-Oxoglutarate <=> (S)-Methylmalonate semialdehyde + L-Glutamate (R04188, EC 2.6.1.22). Catalysed by 4-aminobutyrate aminotransferase / (S)-3-amino-2-methylpropionate transaminase: abat (107104031).

Compounds on the reference map, across all species
Acetyl-CoA; Thiamin diphosphate; Succinyl-CoA; Propanoyl-CoA; L-Leucine; 3-Methyl-2-oxobutanoic acid; Acetoacetate; L-Valine; 4-Methyl-2-oxopentanoate; Acetoacetyl-CoA; 2-Methyl-3-oxopropanoate; (S)-3-Hydroxy-3-methylglutaryl-CoA; L-Isoleucine; 2-Methylpropanoyl-CoA; (S)-3-Methyl-2-oxopentanoic acid; (S)-Methylmalonyl-CoA; (R)-3-Amino-2-methylpropanoate; (R)-Methylmalonyl-CoA; Methylmalonate; 3-Methylbutanoyl-CoA; 3-Methylcrotonyl-CoA; 3-Methylglutaconyl-CoA; L-3-Aminoisobutanoate; 2-Methylacetoacetyl-CoA; 2-Methylbut-2-enoyl-CoA; 2-Methylprop-2-enoyl-CoA; (2S,3S)-3-Hydroxy-2-methylbutanoyl-CoA; Branched chain fatty acid; 3-Hydroxyisovaleryl-CoA; (S)-3-Hydroxyisobutyryl-CoA; (S)-3-Hydroxyisobutyrate; (S)-Methylmalonate semialdehyde; Enzyme N6-(lipoyl)lysine; Enzyme N6-(dihydrolipoyl)lysine; 3-Methyl-1-hydroxybutyl-ThPP; [Dihydrolipoyllysine-residue (2-methylpropanoyl)transferase] S-(3-methylbutanoyl)dihydrolipoyllysine; 2-Methyl-1-hydroxypropyl-ThPP; [Dihydrolipoyllysine-residue (2-methylpropanoyl)transferase] S-(2-methylpropanoyl)dihydrolipoyllysine; 2-Methyl-1-hydroxybutyl-ThPP; [Dihydrolipoyllysine-residue (2-methylpropanoyl)transferase] S-(2-methylbutanoyl)dihydrolipoyllysine; (S)-2-Methylbutanoyl-CoA; 3-Hydroxyisovalerate

Modules complete in this genome
Leucine degradation, leucine => acetoacetate + acetyl-CoA (M00036)
Propanoyl-CoA metabolism, propanoyl-CoA => succinyl-CoA (M00741)

Related pathways
Citrate cycle (TCA cycle); Pyrimidine metabolism; Valine, leucine and isoleucine biosynthesis; Propanoate metabolism; Terpenoid backbone biosynthesis
